Cationic antimicrobial peptide (CAMP) resistance - Leptospira noguchii
KEGG pathway lno01503
Organism: Leptospira noguchii (Prokaryotes > Bacteria > Spirochaetota > Leptospira)
Genes are placed on KEGG's reference pathway by orthology. The organism may not use every step.
Class: Human Diseases > Drug resistance: antimicrobial

[Interactions and regulation (reference wiring, genes placed by orthology)]
* MAL08_01750 [acrB] group (MAL08_01750 [acrB], MAL08_02965 [acrB], MAL08_15670 [acrB], MAL08_19565 [acrB]) binds MAL08_04245 [tolC] group (MAL08_04245 [tolC], MAL08_05295 [tolC], MAL08_15500 [tolC], MAL08_19540 [tolC]).
* lpxA activates KDO2-lipid A.

[Genes]
* MAL08_14460: N-acetylmuramoyl-L-alanine amidase [K01448; EC 3.5.1.28]
* MAL08_11630: peptidylprolyl isomerase [K03767; EC 5.2.1.8]
* MAL08_01750: efflux RND transporter permease subunit [K18138]
* MAL08_02965: efflux RND transporter permease subunit [K18138]
* MAL08_15670: efflux RND transporter permease subunit [K18138]
* MAL08_19565: efflux RND transporter permease subunit [K18138]
* MAL08_04245: TolC family protein [K12340]
* MAL08_05295: TolC family protein [K12340]
* MAL08_15500: TolC family protein [K12340]
* MAL08_19540: TolC family protein [K12340]
* lpxA (MAL08_01650): acyl-ACP--UDP-N-acetylglucosamine O-acyltransferase [K00677; EC 2.3.1.129]
